A KEGG organism pathway
Organism: Oricola thermophila (Prokaryotes > Bacteria > Alphaproteobacteria > Oricola)
Projected from a reference pathway through KEGG orthologs, so not all of it need apply to this organism.

Reactions
Chloroacetaldehyde => Chloroacetic acid. Chloroacetaldehyde + NAD+ + H2O <=> Chloroacetic acid + NADH + H+ (R05286, EC 1.2.1.3). Catalysed by aldehyde dehydrogenase (NAD+): HTY61_05285, HTY61_07475, HTY61_08405, HTY61_12915, HTY61_14255.
Chloroacetic acid => Glycolate. Chloroacetic acid + H2O <=> Glycolate + Hydrochloric acid (R05287, EC 3.8.1.2, 3.8.1.3). Catalysed by 2-haloacid dehalogenase: HTY61_09640, HTY61_10570; haloacetate dehalogenase: HTY61_07275.
trans-3-Chloro-2-propene-1-ol => trans-3-Chloroallyl aldehyde. trans-3-Chloro-2-propene-1-ol + NAD+ <=> trans-3-Chloroallyl aldehyde + NADH + H+ (R05233, EC 1.1.1.1). Catalysed by S-(hydroxymethyl)glutathione dehydrogenase / alcohol dehydrogenase: HTY61_01025, HTY61_04505.
trans-3-Chloroallyl aldehyde => trans-3-Chloroacrylic acid. trans-3-Chloroallyl aldehyde + H2O <=> trans-3-Chloroacrylic acid + 2 H+ (R05237, EC 1.2.1.3). Catalysed by aldehyde dehydrogenase (NAD+): HTY61_05285, HTY61_07475, HTY61_08405, HTY61_12915, HTY61_14255.
cis-3-Chloro-2-propene-1-ol => cis-3-Chloroallyl aldehyde. cis-3-Chloro-2-propene-1-ol + NAD+ <=> cis-3-Chloroallyl aldehyde + NADH + H+ (R05234, EC 1.1.1.1). Catalysed by S-(hydroxymethyl)glutathione dehydrogenase / alcohol dehydrogenase: HTY61_01025, HTY61_04505.
cis-3-Chloroallyl aldehyde => cis-3-Chloroacrylic acid. cis-3-Chloroallyl aldehyde + H2O <=> cis-3-Chloroacrylic acid + 2 H+ (R05238, EC 1.2.1.3). Catalysed by aldehyde dehydrogenase (NAD+): HTY61_05285, HTY61_07475, HTY61_08405, HTY61_12915, HTY61_14255.

Compounds on the reference map, across all species
CO2; Acetyl-CoA; Glyoxylate; Formate; Formaldehyde; Acetaldehyde; Glycolate; Oxalate; 3-Oxopropanoate; CO; Ethylene glycol; Acetylene; Dichloromethane; Ethylene; Ethylene oxide; trans-1,3-Dichloropropene; cis-1,3-Dichloropropene; trans-3-Chloro-2-propene-1-ol; cis-3-Chloro-2-propene-1-ol; trans-3-Chloroallyl aldehyde; trans-3-Chloroacrylic acid; cis-3-Chloroacrylic acid; 1,2-Dichloroethane; 2-Chloroethanol; Chloroacetaldehyde; Chloroacetic acid; Tetrachloroethene; Trichloroethene; trans-1,2-Dichloroethene; cis-1,2-Dichloroethene; Vinyl chloride; Trichloroethanol; TCE epoxide; Dichloroacetate; Trichloroacetate; Chloral; cis-3-Chloroallyl aldehyde; 1,1,1-Trichloroethane; 1,1-Dichloroethane; Chloroethane; Chloroethylene oxide; 2-Hydroxyethyl-CoM; 2-Chloro-2-hydroxyethyl-CoM

The pathway described above: Chloroalkane and chloroalkene degradation - Oricola thermophila
KEGG pathway orm00625
Class: Metabolism > Xenobiotics biodegradation and metabolism

Related pathways
Pyruvate metabolism; Glyoxylate and dicarboxylate metabolism; Methane metabolism
